Purine nucleoside salvage in Methanocaldococcus infernus ME

Class: Purine metabolism. Proteins placed by automatic annotation (unreviewed entries).

Member: S-methyl-5'-thioinosine phosphorylase (EC 2.4.2.44). Genes: Metin_1209 (D5VTF9)
  S-methyl-5'-thioinosine + phosphate = 5-(methylsulfanyl)-alpha-D-ribose 1-phosphate + hypoxanthine [RHEA:30643]
